# Cellular respiration > tricarboxylic acid cycle > succinate dehydrogenase complex > assembly

Organism: Acer truncatum
Source: MapMan bin assignment (PLAZA 5.0)

Cellular respiration > tricarboxylic acid cycle > succinate dehydrogenase complex > assembly > flavinylation factor (SDHAF2) (2):
Atru.chr10.902, Atru.chr6.1938

Cellular respiration > tricarboxylic acid cycle > succinate dehydrogenase complex > assembly > assembly factor (SDHAF4) (1):
- Atru.chr1.147

Identifier: 2.3.6.2
Parent bin: Cellular respiration > tricarboxylic acid cycle > succinate dehydrogenase complex
Child terms with annotated genes: Cellular respiration > tricarboxylic acid cycle > succinate dehydrogenase complex > assembly > flavinylation factor (SDHAF2) (2); Cellular respiration > tricarboxylic acid cycle > succinate dehydrogenase complex > assembly > assembly factor (SDHAF4) (1)
